# Solute transport > carrier-mediated transport > MFS superfamily > ATP:ADP antiporter (NTT)

Organism: Cenchrus purpureus
Source: MapMan bin assignment (PLAZA 5.0)

Genes assigned to this bin (6):
- GWHGAORA015802
- GWHGAORA032264
- GWHGAORA044106
- GWHGAORA044111
- GWHGAORA058802
- GWHGAORA058817

Identifier: 24.2.2.14
Parent bin: Solute transport > carrier-mediated transport > MFS superfamily
